# Glutathione metabolism - Loigolactobacillus backii
KEGG pathway lbt00480
Organism: Loigolactobacillus backii (Prokaryotes > Bacteria > Bacilli > Loigolactobacillus)
Genes are placed on KEGG's reference pathway by orthology. The organism may not use every step.
Class: Metabolism > Metabolism of other amino acids

Reactions
  L-Glutamate => gamma-L-Glutamyl-L-cysteine. ATP + L-Glutamate + L-Cysteine <=> ADP + Orthophosphate + gamma-L-Glutamyl-L-cysteine (R00894, EC 6.3.2.2). Catalysed by glutamate---cysteine ligase: AYR52_05575, AYR52_09500.
  5-Oxoproline => L-Glutamate. ATP + 5-Oxoproline + 2 H2O <=> ADP + Orthophosphate + L-Glutamate (R00251, EC 3.5.2.9). Catalysed by 5-oxoprolinase (ATP-hydrolysing) subunit A: AYR52_09225.
  NADPH + Glutathione disulfide => NADP+ + Glutathione. 2 Glutathione + NADP+ <=> Glutathione disulfide + NADPH + H+ (R00115, EC 1.8.1.7). Catalysed by glutathione reductase (NADPH): AYR52_08835, AYR52_11790.
  Glutathione => Glutathione disulfide. Hydrogen peroxide + 2 Glutathione <=> Glutathione disulfide + 2 H2O (R00274, EC 1.11.1.9). Catalysed by glutathione peroxidase: AYR52_11465.
  Cys-Gly => Glycine + L-Cysteine. Cys-Gly + H2O <=> L-Cysteine + Glycine (R00899, EC 3.4.11.2). Catalysed by aminopeptidase N: AYR52_07990.
  R-S-Cysteinylglycine => S-Substituted L-cysteine + Glycine. R-S-Cysteinylglycine + H2O <=> S-Substituted L-cysteine + Glycine (R04951, EC 3.4.11.2). Catalysed by aminopeptidase N: AYR52_07990.
  NADP+ => NADPH. Isocitrate + NADP+ <=> 2-Oxoglutarate + CO2 + NADPH + H+ (R00267, EC 1.1.1.42). Catalysed by isocitrate dehydrogenase: AYR52_09490.
  NADP+ => NADPH. 6-Phospho-D-gluconate + NADP+ <=> D-Ribulose 5-phosphate + CO2 + NADPH + H+ (R01528, EC 1.1.1.44). Catalysed by 6-phosphogluconate dehydrogenase: AYR52_03060.
  NADP+ => NADPH. beta-D-Glucose 6-phosphate + NADP+ <=> D-Glucono-1,5-lactone 6-phosphate + NADPH + H+ (R02736, EC 1.1.1.363, 1.1.1.49). Catalysed by glucose-6-phosphate 1-dehydrogenase: AYR52_02255.
